Transport, Inner Membrane in Gramella portivictoriae DSM 23547
Subsystem of EMBL GEMs Gramella portivictoriae DSM 23547, a genome-scale metabolic model of Gramella portivictoriae DSM 23547. It holds 83 reactions and 22 genes.
The model file names no subsystems; reactions are grouped by the subsystem or pathway that their identifiers have in BiGG, VMH, KEGG or MetaCyc, so a group may be only a fragment of its pathway.

1. 2-Acyl-sn-glycero-3-phosphoglycerol (n-C12:0) transporter via facilitated diffusion (periplasm) (2AGPG120tipp)
   2-Acyl-sn-glycero-3-phosphoglycerol (n-C12:0) [periplasm] => 2-Acyl-sn-glycero-3-phosphoglycerol (n-C12:0) [cytosol]

2. 2-Acyl-sn-glycero-3-phosphoglycerol (n-C14:0) transporter via facilitated diffusion (periplasm) (2AGPG140tipp)
   2-Acyl-sn-glycero-3-phosphoglycerol (n-C14:0) [periplasm] => 2-Acyl-sn-glycero-3-phosphoglycerol (n-C14:0) [cytosol]

3. 2-Acyl-sn-glycero-3-phosphoglycerol (n-C14:1) transporter via facilitated diffusion (periplasm) (2AGPG141tipp)
   2-Acyl-sn-glycero-3-phosphoglycerol (n-C14:1) [periplasm] => 2-Acyl-sn-glycero-3-phosphoglycerol (n-C14:1) [cytosol]

4. 2-Acyl-sn-glycero-3-phosphoglycerol (n-C16:0) transporter via facilitated diffusion (periplasm) (2AGPG160tipp)
   2-Acyl-sn-glycero-3-phosphoglycerol (n-C16:0) [periplasm] => 2-Acyl-sn-glycero-3-phosphoglycerol (n-C16:0) [cytosol]

5. 2-Acyl-sn-glycero-3-phosphoglycerol (n-C16:1) transporter via facilitated diffusion (periplasm) (2AGPG161tipp)
   2-Acyl-sn-glycero-3-phosphoglycerol (n-C16:1) [periplasm] => 2-Acyl-sn-glycero-3-phosphoglycerol (n-C16:1) [cytosol]

6. 2-Acyl-sn-glycero-3-phosphoglycerol (n-C18:0) transporter via facilitated diffusion (periplasm) (2AGPG180tipp)
   2-Acyl-sn-glycero-3-phosphoglycerol (n-C18:0) [periplasm] => 2-Acyl-sn-glycero-3-phosphoglycerol (n-C18:0) [cytosol]

7. 2-Acyl-sn-glycero-3-phosphoglycerol (n-C18:1) transporter via facilitated diffusion (periplasm) (2AGPG181tipp)
   2-Acyl-sn-glycero-3-phosphoglycerol (n-C18:1) [periplasm] => 2-Acyl-sn-glycero-3-phosphoglycerol (n-C18:1) [cytosol]

8. 3OXOADPt LPAREN pp RPAREN (3OXOADPt_pp)
   H+ [periplasm] + 3-Oxoadipate [periplasm] <=> H+ [cytosol] + 3-Oxoadipate [cytosol]

9. 4 hydroxyphenylacetate transport in via proton symport periplasm (4HOXPACt2pp)
   H+ [periplasm] + 4-Hydroxyphenylacetate [periplasm] => H+ [cytosol] + 4-Hydroxyphenylacetate [cytosol]

10. D-alanyl-D-alanine (DalaDala) transport via ABC system (periplasm) (ALAALAabcpp)
   ATP [cytosol] + H2O [cytosol] + D-Alanyl-D-alanine [periplasm] => ADP [cytosol] + D-Alanyl-D-alanine [cytosol] + H+ [cytosol] + Phosphate [cytosol]

11. L-arabinose transport via proton antiport (periplasm) (ARBt3ipp)
   L-Arabinose [cytosol] + H+ [periplasm] => H+ [cytosol] + L-Arabinose [periplasm]
   Genes: WP_026914866.1

12. Arsenite transporter via sodium antiport (periplasm) (ASO3t4pp)
   Arsenite [cytosol] + Sodium [periplasm] => Sodium [cytosol] + Arsenite [periplasm]
   Genes: WP_026915569.1

13. L-aspartate transport in via proton symport (periplasm) (ASPt2pp)
   L-Aspartate [periplasm] + H+ [periplasm] => L-Aspartate [cytosol] + H+ [cytosol]
   Genes: WP_026916228.1

14. Choline transport via proton symport (periplasm) (CHLt2pp)
   Choline [periplasm] + H+ [periplasm] => Choline [cytosol] + H+ [cytosol]
   Genes: WP_026915334.1

15. CO2 transporter via diffusion (periplasm) (CO2tpp)
   CO2 [periplasm] <=> CO2 [cytosol]
   Genes: none (spontaneous)

16. D-alanine transport in via proton symport (periplasm) (DALAt2pp)
   D-Alanine [periplasm] + H+ [periplasm] => D-Alanine [cytosol] + H+ [cytosol]

17. D-arabinose transport via proton antiport (periplasm) (DARBt3ipp)
   H+ [periplasm] + D Arabinose [cytosol] => H+ [cytosol] + D Arabinose [periplasm]
   Genes: WP_026914866.1 or WP_026915697.1

18. Ethanol reversible transport via diffusion (periplasm) (ETOHtrpp)
   Ethanol [periplasm] <=> Ethanol [cytosol]
   Genes: none (spontaneous)

19. Fatty-acid--CoA ligase (isobutanoate transport via vectoral Co-A coupling) (FACOAL40It2pp)
   ATP [cytosol] + CoA [cytosol] + H+ [periplasm] + Isobutyrate [periplasm] => AMP [cytosol] + H+ [cytosol] + Diphosphate [cytosol] + Isobutyryl-CoA [cytosol]

20. Iron (II) transport via ABC system (GTP) (periplasm) (FE2Gabcpp)
   GTP [cytosol] + H2O [cytosol] + Fe2+ [periplasm] => Fe2+ [cytosol] + GDP [cytosol] + H+ [cytosol] + Phosphate [cytosol]
   Genes: WP_026914723.1

21. Iron (III) transport via ABC system (GTP) (periplasm) (FE3Gabcpp)
   GTP [cytosol] + H2O [cytosol] + Fe3+ [periplasm] => Fe3+ [cytosol] + GDP [cytosol] + H+ [cytosol] + Phosphate [cytosol]
   Genes: WP_026914723.1

22. Enterochelin transport2 via ABC system periplasm (FEENTER2tpp)
   ATP [cytosol] + Enterochelin [cytosol] + H2O [cytosol] => ADP [cytosol] + H+ [cytosol] + Phosphate [cytosol] + Enterochelin [periplasm]
   Genes: WP_026915786.1

23. Sn-glycerol-3-phosphoethanolamine transport via ABC system (periplasm) (G3PEabcpp)
   ATP [cytosol] + H2O [cytosol] + Sn-Glycero-3-phosphoethanolamine [periplasm] => ADP [cytosol] + Sn-Glycero-3-phosphoethanolamine [cytosol] + H+ [cytosol] + Phosphate [cytosol]

24. Sn-glycerol-3-phosphoglycerol transport via ABC system (periplasm) (G3PGabcpp)
   ATP [cytosol] + H2O [cytosol] + Glycerophosphoglycerol [periplasm] => ADP [cytosol] + Glycerophosphoglycerol [cytosol] + H+ [cytosol] + Phosphate [cytosol]

25. D-galactose transport in via proton symport (periplasm) (GALt2pp)
   D-Galactose [periplasm] + H+ [periplasm] => D-Galactose [cytosol] + H+ [cytosol]
   Genes: WP_026915063.1

26. D-galacturonate transport via proton symport, reversible (periplasm) (GALURt2rpp)
   D-Galacturonate [periplasm] + H+ [periplasm] <=> D-Galacturonate [cytosol] + H+ [cytosol]
   Genes: WP_026913740.1

27. D-glucose transport in via proton symport (periplasm) (GLCt2pp)
   D-Glucose [periplasm] + H+ [periplasm] => D-Glucose [cytosol] + H+ [cytosol]
   Genes: WP_026914017.1 or WP_026915063.1

28. D-glucuronate transport via proton symport, reversible (periplasm) (GLCURt2rpp)
   D-Glucuronate [periplasm] + H+ [periplasm] <=> D-Glucuronate [cytosol] + H+ [cytosol]
   Genes: WP_026913740.1

29. L-glutamate transport via proton symport, reversible (periplasm) (GLUt2rpp)
   L-Glutamate [periplasm] + H+ [periplasm] <=> L-Glutamate [cytosol] + H+ [cytosol]
   Genes: WP_026916228.1

30. Glycerol-3-phosphate : phosphate antiporter (periplasm) (GLYC3Pt6pp)
   Phosphate [cytosol] + Glycerol 3-phosphate [periplasm] => Glycerol 3-phosphate [cytosol] + Phosphate [periplasm]

31. Glycerol transport via channel (periplasm) (GLYCtpp)
   Glycerol [cytosol] <=> Glycerol [periplasm]
   Genes: none (spontaneous)

32. H2O transport via diffusion (periplasm) (H2Otpp)
   H2O [periplasm] <=> H2O [cytosol]
   Genes: none (spontaneous)

33. Hydrogen transport diffusion (periplasm) (H2tpp)
   H2 [periplasm] <=> H2 [cytosol]
   Genes: none (spontaneous)

34. Na+/myo-inositol symporter (periplasm) (INOSTt4pp)
   Myo-Inositol [periplasm] + Sodium [periplasm] => Myo-Inositol [cytosol] + Sodium [cytosol]
   Genes: WP_026915605.1

35. KDO(2)-lipid IV A transport via ABC system (periplasm) (K2L4Aabcpp)
   ATP [cytosol] + H2O [cytosol] + KDO(2)-lipid IV(A) [cytosol] => ADP [cytosol] + H+ [cytosol] + Phosphate [cytosol] + KDO(2)-lipid IV(A) [periplasm]
   Genes: WP_026914387.1 or WP_026916019.1

36. L-alanyl-L-glutamate transport in via proton symport (periplasm) (LALALGLUtpp)
   L-alanine-L-glutamate [periplasm] + H+ [periplasm] => L-alanine-L-glutamate [cytosol] + H+ [cytosol]
   Genes: WP_026914550.1

37. Lactose transport via proton aniport (periplasm) (LCTSt3ipp)
   Lactose [cytosol] + H+ [periplasm] => H+ [cytosol] + Lactose [periplasm]
   Genes: WP_026914866.1

38. L-lysine transport out via proton antiport (cytoplasm to periplasm) (LYSt3pp)
   L-Lysine [cytosol] + H+ [periplasm] => H+ [cytosol] + L-Lysine [periplasm]
   Genes: WP_026915366.1

39. Methanol reversible transport via diffusion (periplasm) (MEOHtrpp)
   Methanol [periplasm] <=> Methanol [cytosol]
   Genes: none (spontaneous)

40. Oxalate:Formate antiporter (periplasm) (OXFOt4pp)
   Formate [cytosol] + Oxalate [periplasm] <=> Oxalate [cytosol] + Formate [periplasm]

41. Phosphatidate transport via ABC system (n-C12:0, periplasm) (PA120abcpp)
   ATP [cytosol] + H2O [cytosol] + 1,2-didodecanoyl-sn-glycerol 3-phosphate [cytosol] => ADP [cytosol] + H+ [cytosol] + Phosphate [cytosol] + 1,2-didodecanoyl-sn-glycerol 3-phosphate [periplasm]
   Genes: WP_026914387.1 or WP_026916019.1

42. Phosphatidate transport via ABC system (n-C14:0, periplasm) (PA140abcpp)
   ATP [cytosol] + H2O [cytosol] + 1,2-ditetradecanoyl-sn-glycerol 3-phosphate [cytosol] => ADP [cytosol] + H+ [cytosol] + Phosphate [cytosol] + 1,2-ditetradecanoyl-sn-glycerol 3-phosphate [periplasm]
   Genes: WP_026914387.1 or WP_026916019.1

43. Phosphatidate transport via ABC system (n-C14:1, periplasm) (PA141abcpp)
   ATP [cytosol] + H2O [cytosol] + 1,2-ditetradec-7-enoyl-sn-glycerol 3-phosphate [cytosol] => ADP [cytosol] + H+ [cytosol] + Phosphate [cytosol] + 1,2-ditetradec-7-enoyl-sn-glycerol 3-phosphate [periplasm]
   Genes: WP_026914387.1 or WP_026916019.1

44. Phosphatidate transport via ABC system (n-C16:0, periplasm) (PA160abcpp)
   ATP [cytosol] + H2O [cytosol] + 1,2-dihexadecanoyl-sn-glycerol 3-phosphate [cytosol] => ADP [cytosol] + H+ [cytosol] + Phosphate [cytosol] + 1,2-dihexadecanoyl-sn-glycerol 3-phosphate [periplasm]
   Genes: WP_026914387.1 or WP_026916019.1

45. Phosphatidate transport via ABC system (n-C16:1, periplasm) (PA161abcpp)
   ATP [cytosol] + H2O [cytosol] + 1,2-dihexadec-9-enoyl-sn-glycerol 3-phosphate [cytosol] => ADP [cytosol] + H+ [cytosol] + Phosphate [cytosol] + 1,2-dihexadec-9-enoyl-sn-glycerol 3-phosphate [periplasm]
   Genes: WP_026914387.1 or WP_026916019.1

46. Phosphatidate transport via ABC system (n-C18:0, periplasm) (PA180abcpp)
   ATP [cytosol] + H2O [cytosol] + 1,2-dioctadecanoyl-sn-glycerol 3-phosphate [cytosol] => ADP [cytosol] + H+ [cytosol] + Phosphate [cytosol] + 1,2-dioctadecanoyl-sn-glycerol 3-phosphate [periplasm]
   Genes: WP_026914387.1 or WP_026916019.1

47. Phosphatidate transport via ABC system (n-C18:1, periplasm) (PA181abcpp)
   ATP [cytosol] + H2O [cytosol] + 1,2-dioctadec-11-enoyl-sn-glycerol 3-phosphate [cytosol] => ADP [cytosol] + H+ [cytosol] + Phosphate [cytosol] + 1,2-dioctadec-11-enoyl-sn-glycerol 3-phosphate [periplasm]
   Genes: WP_026914387.1 or WP_026916019.1

48. Phenylacetic acid transport via sodium symport MSF (PACt3)
   Sodium [periplasm] + Phenylacetic acid [periplasm] <=> Sodium [cytosol] + Phenylacetic acid [cytosol]

49. Phosphatidylethanolamine transport via ABC system (n-C12:0, periplasm) (PE120abcpp)
   ATP [cytosol] + H2O [cytosol] + Phosphatidylethanolamine (didodecanoyl, n-C12:0) [cytosol] => ADP [cytosol] + H+ [cytosol] + Phosphate [cytosol] + Phosphatidylethanolamine (didodecanoyl, n-C12:0) [periplasm]
   Genes: WP_026914387.1 or WP_026915358.1 or WP_026916019.1

50. Phosphatidylethanolamine transport via ABC system (n-C14:0, periplasm) (PE140abcpp)
   ATP [cytosol] + H2O [cytosol] + Phosphatidylethanolamine (ditetradecanoyl, n-C14:0) [cytosol] => ADP [cytosol] + H+ [cytosol] + Phosphate [cytosol] + Phosphatidylethanolamine (ditetradecanoyl, n-C14:0) [periplasm]
   Genes: WP_026914387.1 or WP_026916019.1

51. Phosphatidylethanolamine transport via ABC system (n-C14:1, periplasm) (PE141abcpp)
   ATP [cytosol] + H2O [cytosol] + Phosphatidylethanolamine (ditetradec-7-enoyl, n-C14:1) [cytosol] => ADP [cytosol] + H+ [cytosol] + Phosphate [cytosol] + Phosphatidylethanolamine (ditetradec-7-enoyl, n-C14:1) [periplasm]
   Genes: WP_026914387.1 or WP_026916019.1

52. Phosphatidylethanolamine transport via ABC system (n-C16:0, periplasm) (PE160abcpp)
   ATP [cytosol] + H2O [cytosol] + Phosphatidylethanolamine (dihexadecanoyl, n-C16:0) [cytosol] => ADP [cytosol] + H+ [cytosol] + Phosphate [cytosol] + Phosphatidylethanolamine (dihexadecanoyl, n-C16:0) [periplasm]
   Genes: WP_026914387.1 or WP_026915358.1 or WP_026916019.1

53. Phosphatidylethanolamine transport via ABC system (n-C16:1, periplasm) (PE161abcpp)
   ATP [cytosol] + H2O [cytosol] + Phosphatidylethanolamine (dihexadec-9enoyl, n-C16:1) [cytosol] => ADP [cytosol] + H+ [cytosol] + Phosphate [cytosol] + Phosphatidylethanolamine (dihexadec-9enoyl, n-C16:1) [periplasm]
   Genes: WP_026914387.1 or WP_026915358.1 or WP_026916019.1

54. Phosphatidylethanolamine transport via ABC system (n-C18:0, periplasm) (PE180abcpp)
   ATP [cytosol] + H2O [cytosol] + Phosphatidylethanolamine (dioctadecanoyl, n-C18:0) [cytosol] => ADP [cytosol] + H+ [cytosol] + Phosphate [cytosol] + Phosphatidylethanolamine (dioctadecanoyl, n-C18:0) [periplasm]
   Genes: WP_026914387.1 or WP_026915358.1 or WP_026916019.1

55. Phosphatidylethanolamine transport via ABC system (n-C18:1, periplasm) (PE181abcpp)
   ATP [cytosol] + H2O [cytosol] + Phosphatidylethanolamine (dioctadec-11-enoyl, n-C18:1) [cytosol] => ADP [cytosol] + H+ [cytosol] + Phosphate [cytosol] + Phosphatidylethanolamine (dioctadec-11-enoyl, n-C18:1) [periplasm]
   Genes: WP_026914387.1 or WP_026915358.1 or WP_026916019.1

56. Phosphatidylglycerol transport via ABC system (n-C12:0, periplasm) (PG120abcpp)
   ATP [cytosol] + H2O [cytosol] + Phosphatidylglycerol (didodecanoyl, n-C12:0) [cytosol] => ADP [cytosol] + H+ [cytosol] + Phosphate [cytosol] + Phosphatidylglycerol (didodecanoyl, n-C12:0) [periplasm]
   Genes: WP_026914387.1 or WP_026916019.1

57. Phosphatidylglycerol transport via ABC system (n-C14:0, periplasm) (PG140abcpp)
   ATP [cytosol] + H2O [cytosol] + Phosphatidylglycerol (ditetradecanoyl, n-C14:0) [cytosol] => ADP [cytosol] + H+ [cytosol] + Phosphate [cytosol] + Phosphatidylglycerol (ditetradecanoyl, n-C14:0) [periplasm]
   Genes: WP_026914387.1 or WP_026916019.1

58. Phosphatidylglycerol transport via ABC system (n-C14:1, periplasm) (PG141abcpp)
   ATP [cytosol] + H2O [cytosol] + Phosphatidylglycerol (ditetradec-7-enoyl, n-C14:1) [cytosol] => ADP [cytosol] + H+ [cytosol] + Phosphate [cytosol] + Phosphatidylglycerol (ditetradec-7-enoyl, n-C14:1) [periplasm]
   Genes: WP_026914387.1 or WP_026916019.1

59. Phosphatidylglycerol transport via ABC system (n-C16:0, periplasm) (PG160abcpp)
   ATP [cytosol] + H2O [cytosol] + Phosphatidylglycerol (dihexadecanoyl, n-C16:0) [cytosol] => ADP [cytosol] + H+ [cytosol] + Phosphate [cytosol] + Phosphatidylglycerol (dihexadecanoyl, n-C16:0) [periplasm]
   Genes: WP_026914387.1 or WP_026916019.1

60. Phosphatidylglycerol transport via ABC system (n-C16:1, periplasm) (PG161abcpp)
   ATP [cytosol] + H2O [cytosol] + Phosphatidylglycerol (dihexadec-9-enoyl, n-C16:1) [cytosol] => ADP [cytosol] + H+ [cytosol] + Phosphate [cytosol] + Phosphatidylglycerol (dihexadec-9-enoyl, n-C16:1) [periplasm]
   Genes: WP_026914387.1 or WP_026916019.1

61. Phosphatidylglycerol transport via ABC system (n-C18:0, periplasm) (PG180abcpp)
   ATP [cytosol] + H2O [cytosol] + Phosphatidylglycerol (dioctadecanoyl, n-C18:0) [cytosol] => ADP [cytosol] + H+ [cytosol] + Phosphate [cytosol] + Phosphatidylglycerol (dioctadecanoyl, n-C18:0) [periplasm]
   Genes: WP_026914387.1 or WP_026916019.1

62. Phosphatidylglycerol transport via ABC system (n-C18:1, periplasm) (PG181abcpp)
   ATP [cytosol] + H2O [cytosol] + Phosphatidylglycerol (dioctadec-11-enoyl, n-C18:1) [cytosol] => ADP [cytosol] + H+ [cytosol] + Phosphate [cytosol] + Phosphatidylglycerol (dioctadec-11-enoyl, n-C18:1) [periplasm]
   Genes: WP_026914387.1 or WP_026916019.1

63. Phosphatidylglycerophosphate transport via ABC system (n-C12:0, periplasm) (PGP120abcpp)
   ATP [cytosol] + H2O [cytosol] + Phosphatidylglycerophosphate (didodecanoyl, n-C12:0) [cytosol] => ADP [cytosol] + H+ [cytosol] + Phosphate [cytosol] + Phosphatidylglycerophosphate (didodecanoyl, n-C12:0) [periplasm]
   Genes: WP_026914387.1 or WP_026915358.1 or WP_026916019.1

64. Phosphatidylglycerophosphate transport via ABC system (n-C14:0, periplasm) (PGP140abcpp)
   ATP [cytosol] + H2O [cytosol] + Phosphatidylglycerophosphate (ditetradecanoyl, n-C14:0) [cytosol] => ADP [cytosol] + H+ [cytosol] + Phosphate [cytosol] + Phosphatidylglycerophosphate (ditetradecanoyl, n-C14:0) [periplasm]
   Genes: WP_026914387.1 or WP_026916019.1

65. Phosphatidylglycerophosphate transport via ABC system (n-C14:1, periplasm) (PGP141abcpp)
   ATP [cytosol] + H2O [cytosol] + Phosphatidylglycerophosphate (ditetradec-7-enoyl, n-C14:1) [cytosol] => ADP [cytosol] + H+ [cytosol] + Phosphate [cytosol] + Phosphatidylglycerophosphate (ditetradec-7-enoyl, n-C14:1) [periplasm]
   Genes: WP_026914387.1 or WP_026916019.1

66. Phosphatidylglycerophosphate transport via ABC system (n-C16:0, periplasm) (PGP160abcpp)
   ATP [cytosol] + H2O [cytosol] + Phosphatidylglycerophosphate (dihexadecanoyl, n-C16:0) [cytosol] => ADP [cytosol] + H+ [cytosol] + Phosphate [cytosol] + Phosphatidylglycerophosphate (dihexadecanoyl, n-C16:0) [periplasm]
   Genes: WP_026914387.1 or WP_026915358.1 or WP_026916019.1

67. Phosphatidylglycerophosphate transport via ABC system (n-C16:1, periplasm) (PGP161abcpp)
   ATP [cytosol] + H2O [cytosol] + Phosphatidylglycerophosphate (dihexadec-9-enoyl, n-C16:1) [cytosol] => ADP [cytosol] + H+ [cytosol] + Phosphate [cytosol] + Phosphatidylglycerophosphate (dihexadec-9-enoyl, n-C16:1) [periplasm]
   Genes: WP_026914387.1 or WP_026915358.1 or WP_026916019.1

68. Phosphatidylglycerophosphate transport via ABC system (n-C18:0, periplasm) (PGP180abcpp)
   ATP [cytosol] + H2O [cytosol] + Phosphatidylglycerophosphate (dioctadecanoyl, n-C18:0) [cytosol] => ADP [cytosol] + H+ [cytosol] + Phosphate [cytosol] + Phosphatidylglycerophosphate (dioctadecanoyl, n-C18:0) [periplasm]
   Genes: WP_026914387.1 or WP_026915358.1 or WP_026916019.1

69. Phosphatidylglycerophosphate transport via ABC system (n-C18:1, periplasm) (PGP181abcpp)
   ATP [cytosol] + H2O [cytosol] + Phosphatidylglycerophosphate (dioctadec-11-enoyl, n-C18:1) [cytosol] => ADP [cytosol] + H+ [cytosol] + Phosphate [cytosol] + Phosphatidylglycerophosphate (dioctadec-11-enoyl, n-C18:1) [periplasm]
   Genes: WP_026914387.1 or WP_026915358.1 or WP_026916019.1

70. Inorganic diphosphatase (one proton translocation) (periplasm) (PPA_1pp), EC 3.6.1.1
   H2O [cytosol] + Diphosphate [cytosol] => 2 Phosphate [cytosol] + H+ [periplasm]
   Genes: WP_026914270.1

71. Na+/Propionate symporter (periplasm) (PPAt4pp)
   Sodium [periplasm] + Propionate (n-C3:0) [periplasm] => Sodium [cytosol] + Propionate (n-C3:0) [cytosol]

72. L-Prolinylglycine (Pro-Gly) transport via ABC system (periplasm) (PROGLYabcpp)
   ATP [cytosol] + H2O [cytosol] + L-Prolinylglycine [periplasm] => ADP [cytosol] + H+ [cytosol] + Phosphate [cytosol] + L-Prolinylglycine [cytosol]

73. Salmochelin S4 transport via ABC system periplasm (SALCHS4abcpp)
   ATP [cytosol] + H2O [cytosol] + Salmochelin-S4 [cytosol] => ADP [cytosol] + H+ [cytosol] + Phosphate [cytosol] + Salmochelin-S4 [periplasm]
   Genes: WP_026915786.1

74. Salmochelin SX facilitated transport periplasm (SALCHSXtpp)
   Salmochelin-SX [periplasm] <=> Salmochelin-SX [cytosol]

75. Taurine transport via ABC system (periplasm) (TAURabcpp), EC 3.6.3.36
   ATP [cytosol] + H2O [cytosol] + Taurine [periplasm] => ADP [cytosol] + H+ [cytosol] + Phosphate [cytosol] + Taurine [cytosol]

76. UHBZ1t LPAREN pp RPAREN (UHBZ1t_pp)
   H+ [periplasm] + 4-Hydroxybenzoate [periplasm] <=> 4-Hydroxybenzoate [cytosol] + H+ [cytosol]

77. D-xylose transport in via proton symport (periplasm) (XYLt2pp)
   H+ [periplasm] + D-Xylose [periplasm] => H+ [cytosol] + D-Xylose [cytosol]
   Genes: WP_026914017.1 or WP_035695365.1

78. Arsenate reversible transport via symport (periplasm) (ASO4rt2rpp)
   H+ [periplasm] + Arsenate [periplasm] <=> Arsenate [cytosol] + H+ [cytosol]

79. Arsenate transporter via sodium antiport (periplasm) (ASO4t4pp)
   Arsenate [cytosol] + Sodium [periplasm] => Sodium [cytosol] + Arsenate [periplasm]
   Genes: WP_026915569.1

80. Indole transport via proton symport, irreversible (periplasm) (INDOLEt2pp)
   H+ [cytosol] + Indole [cytosol] => H+ [periplasm] + Indole [periplasm]
   Genes: WP_026913801.1 or WP_026914696.1 or (WP_026913800.1 and WP_026913801.1) or (WP_026913800.1 and WP_026913801.1 and WP_026914630.1)

81. Indole transport via proton symport, reversible (periplasm) (INDOLEt2rpp)
   H+ [periplasm] + Indole [periplasm] <=> H+ [cytosol] + Indole [cytosol]

82. Melibiose transport in via symport (periplasm) (MELIBt2pp)
   H+ [periplasm] + Melibiose [periplasm] => H+ [cytosol] + Melibiose [cytosol]

83. Melibiose transport in via antiport (periplasm) (MELIBt3ipp)
   Melibiose [cytosol] + H+ [periplasm] => H+ [cytosol] + Melibiose [periplasm]
   Genes: WP_026914866.1